Organism: Salvia bowleyana
Source: MapMan bin assignment (PLAZA 5.0)

Genes assigned to this bin (1):
- SalBow3G2805

MapMan bin: RNA processing > RNA surveillance > exosome complex > EXO9 core complex > component RRP4
Identifier: 16.4.1.1.7
Parent bin: RNA processing > RNA surveillance > exosome complex > EXO9 core complex
